CDP-diacylglycerol biosynthesis in Klebsiella pneumoniae subsp. pneumoniae MGH 78578

Class: Phospholipid metabolism. Proteins placed by automatic annotation (unreviewed entries).

Sub-pathway: CDP-diacylglycerol from sn-glycerol 3-phosphate
Step 2 of 3: 1-acylglycerol-3-phosphate O-acyltransferase (EC 2.3.1.51). Genes: plsC (KPN_03436, A6TE11)
  a 1-acyl-sn-glycero-3-phosphate + an acyl-CoA = a 1,2-diacyl-sn-glycero-3-phosphate + CoA [RHEA:19709]
Step 3 of 3: phosphatidate cytidylyltransferase (EC 2.7.7.41). Genes: cdsA (KPN_00188, A6T4X7)
  a 1,2-diacyl-sn-glycero-3-phosphate + CTP + H(+) = a CDP-1,2-diacyl-sn-glycerol + diphosphate [RHEA:16229]
